A KEGG organism pathway
Organism: Novosphingobium pentaromativorans (Prokaryotes > Bacteria > Alphaproteobacteria > Novosphingobium)
Projected from a reference pathway through KEGG orthologs, so not all of it need apply to this organism.

Reactions:
  di-trans,poly-cis-Undecaprenyl diphosphate => di-trans,poly-cis-Undecaprenyl phosphate. di-trans,poly-cis-Undecaprenyl diphosphate + H2O <=> di-trans,poly-cis-Undecaprenyl phosphate + Orthophosphate (R05627, EC 3.6.1.27). Catalysed by undecaprenyl-diphosphatase: JI59_07685; undecaprenyl-diphosphatase: JI59_01300.

The pathway described above: Teichoic acid biosynthesis - Novosphingobium pentaromativorans
KEGG pathway npn00552
Class: Metabolism > Glycan biosynthesis and metabolism

Teichoic acids (TAs) are a class of cell surface glycopolymers found in the cell wall of Gram-positive bacteria. They are anionic polymers consisting of glycerol phosphate (GroP) or ribitol phosphate (RboP) repeat units linked by phosphodiester bonds. There are two types of teichoic acids: wall teichoic acid (WTA), which is attached to peptidoglycan by a disaccharide linkage unit, and lipoteichoic acid (LTA), which is attached to the plasma membrane by the Glc-DAG anchor. The repat units of both WTA and LTA may further be modified by glycosyl residues and/or D-alanine esters, generating structural variations.
